# Secondary metabolism > terpenoids > cycloartenol biosynthesis

Organism: Physcomitrium patens
Source: MapMan bin assignment (MapMan store resource 542)

Secondary metabolism > terpenoids > cycloartenol biosynthesis > squalene synthase (3):
- pp3c3_33160v3.1
- pp3c4_2410v3.1
- pp3c5_23820v3.1

Secondary metabolism > terpenoids > cycloartenol biosynthesis > squalene epoxidase (1):
pp3c19_4640v3.1

Secondary metabolism > terpenoids > cycloartenol biosynthesis > cycloartenol synthase (1):
pp3c18_20150v3.1

Identifier: 9.1.5
Parent bin: Secondary metabolism > terpenoids
Child terms with annotated genes: Secondary metabolism > terpenoids > cycloartenol biosynthesis > squalene synthase (3); Secondary metabolism > terpenoids > cycloartenol biosynthesis > squalene epoxidase (1); Secondary metabolism > terpenoids > cycloartenol biosynthesis > cycloartenol synthase (1)
